One subsystem of EMBL GEMs Martelella mediterranea DSM 17316 MACL11, a genome-scale metabolic model of Martelella mediterranea DSM 17316 MACL11: 24 reactions and 23 genes.
The model file names no subsystems; reactions are grouped by the subsystem or pathway that their identifiers have in BiGG, VMH, KEGG or MetaCyc, so a group may be only a fragment of its pathway.

reaction | equation | compartment | EC | gene rule | PMID
Adenylosuccinate synthase | L-Aspartate + GTP + IMP → N6-(1,2-Dicarboxyethyl)-AMP + GDP + 2 H+ + Phosphate | cytosol | 6.3.4.4 | WP_026173518.1 | -
Adenylsuccinate lyase | N6-(1,2-Dicarboxyethyl)-AMP ⇌ AMP + Fumarate | cytosol | 4.3.2.2 | WP_026173749.1 | -
Adenylosuccinate lyase | (S)-2-[5-Amino-1-(5-phospho-D-ribosyl)imidazole-4-carboxamido]succinate ⇌ 5-Amino-1-(5-Phospho-D-ribosyl)imidazole-4-carboxamide + Fumarate | cytosol | 4.3.2.2 | WP_026173749.1 | -
Phosphoribosylaminoimidazolecarboxamide formyltransferase | 10-Formyltetrahydrofolate + 5-Amino-1-(5-Phospho-D-ribosyl)imidazole-4-carboxamide ⇌ 5-Formamido-1-(5-phospho-D-ribosyl)imidazole-4-carboxamide + 5,6,7,8-Tetrahydrofolate | cytosol | 2.1.2.3 | WP_018063782.1 | -
IMP cyclohydrolase | H2O + IMP ⇌ 5-Formamido-1-(5-phospho-D-ribosyl)imidazole-4-carboxamide | cytosol | 3.5.4.10 | WP_018063782.1 | -
Phosphoribosylglycinamide formyltransferase | 10-Formyltetrahydrofolate + N1-(5-Phospho-D-ribosyl)glycinamide ⇌ N2-Formyl-N1-(5-phospho-D-ribosyl)glycinamide + H+ + 5,6,7,8-Tetrahydrofolate | cytosol | 2.1.2.2 | WP_018067398.1 | -
Phosphoribosylformylglycinamidine synthase | ATP + N2-Formyl-N1-(5-phospho-D-ribosyl)glycinamide + L-Glutamine + H2O → ADP + 2-(Formamido)-N1-(5-phospho-D-ribosyl)acetamidine + L-Glutamate + H+ + Phosphate | cytosol | 6.3.5.3 | WP_018063058.1 or WP_018064325.1 | -
Phosphoribosylaminoimidazole synthase | ATP + 2-(Formamido)-N1-(5-phospho-D-ribosyl)acetamidine → ADP + 5-amino-1-(5-phospho-D-ribosyl)imidazole + 2 H+ + Phosphate | cytosol | 6.3.3.1 | WP_018067399.1 | -
Phosphoribosylaminoimidazole carboxylase | 5-amino-1-(5-phospho-D-ribosyl)imidazole + ATP + Bicarbonate → 5-phosphoribosyl-5-carboxyaminoimidazole + ADP + H+ + Phosphate | cytosol | 6.3.4.18 | WP_018064354.1 | -
Phosphoribosylaminoimidazole carboxylase (mutase rxn) | 5-amino-1-(5-phospho-D-ribosyl)imidazole-4-carboxylate ⇌ 5-phosphoribosyl-5-carboxyaminoimidazole | cytosol | 5.4.99.18 | WP_026173398.1 | -
Aspartate carbamoyltransferase | L-Aspartate + Carbamoyl phosphate → N-Carbamoyl-L-aspartate + H+ + Phosphate | cytosol | 2.1.3.2 | WP_026173814.1 | -
Dihydroorotase | (S)-Dihydroorotate + H2O ⇌ N-Carbamoyl-L-aspartate + H+ | cytosol | 3.5.2.3 | WP_018064379.1 or WP_018066736.1 | -
CTP synthase (glutamine) | ATP + L-Glutamine + H2O + UTP → ADP + CTP + L-Glutamate + 2 H+ + Phosphate | cytosol | 6.3.4.2 | WP_018066366.1 | -
Dihydoorotic acid dehydrogenase (quinone8) | (S)-Dihydroorotate + Ubiquinone-8 → Orotate + Ubiquinol-8 | cytosol | - | WP_018064398.1 | -
Orotate phosphoribosyltransferase | Orotidine 5'-phosphate + Diphosphate ⇌ Orotate + 5-Phospho-alpha-D-ribose 1-diphosphate | cytosol | 2.4.2.10 | WP_018065341.1 | -
Glutamine phosphoribosyldiphosphate amidotransferase | L-Glutamine + H2O + 5-Phospho-alpha-D-ribose 1-diphosphate → L-Glutamate + Diphosphate + 5-Phospho-beta-D-ribosylamine | cytosol | 2.4.2.14 | WP_018066478.1 | -
Phosphoribosylglycinamide synthase | ATP + Glycine + 5-Phospho-beta-D-ribosylamine ⇌ ADP + N1-(5-Phospho-D-ribosyl)glycinamide + H+ + Phosphate | cytosol | 6.3.4.13 | WP_018067399.1 or WP_018067573.1 | -
Dihydroorotic acid (menaquinone-8) | (S)-Dihydroorotate + Menaquinone 8 → Menaquinol 8 + Orotate | cytosol | - | WP_018064398.1 | -
Dihydoorotic acid dehydrogenase  irreversible | (S)-Dihydroorotate + O2 → Hydrogen peroxide + Orotate | cytosol | 1.3.99.11 | WP_018064398.1 | -
IMP dehydrogenase | H2O + IMP + NAD+ → H+ + NADH + Xanthosine 5'-phosphate | cytosol | 1.1.1.205 | WP_018066128.1 | -
GMP synthase | ATP + Ammonium + Xanthosine 5'-phosphate → AMP + GMP + 2 H+ + Diphosphate | cytosol | 6.3.5.2 | WP_018063580.1 or WP_018066213.1 | -
GMP synthase | ATP + L-Glutamine + H2O + Xanthosine 5'-phosphate → AMP + L-Glutamate + GMP + 2 H+ + Diphosphate | cytosol | 6.3.5.2 | WP_018063580.1 or WP_018066213.1 | -
Orotidine-5'-phosphate decarboxylase | H+ + Orotidine 5'-phosphate → CO2 + UMP | cytosol | 4.1.1.23 | WP_018065081.1 | -
Phosphoribosylaminoimidazolesuccinocarboxamide synthase | 5-amino-1-(5-phospho-D-ribosyl)imidazole-4-carboxylate + L-Aspartate + ATP → (S)-2-[5-Amino-1-(5-phospho-D-ribosyl)imidazole-4-carboxamido]succinate + ADP + H+ + Phosphate | cytosol | 6.3.2.6 | WP_018063060.1 or WP_018065649.1 | -

Subsystem: Purine and Pyrimidine Biosynthesis